Signaling by NTRK1 (TRKA)

Organism: Xenopus tropicalis
Source: Reactome R-XTR-187037

Inferred computationally, by protein orthology, from the curated human pathway; names of forms and residue numbers follow that pathway's proteins.

Part of: Signaling by NTRKs
Contains the pathways:
- Signalling to ERKs
- Activation of TRKA receptors
- PI3K/AKT activation
- Nuclear Events (kinase and transcription factor activation)

PMID: 11520933, 12676795, 10851172, 10579918

Genes (sub-pathways included) (27): A0A803JX40, creb1, crk, dusp4, dusp6, dusp7, frs2, grb2, irs1, kidins220, mapk1, ngf, ntrk1, pik3ca, pik3cb, pik3r1, pik3r2, ralgds, rapgef1, rhoa, rps6ka1, rps6ka2, rps6ka3, shc2, shc3, sos1, vrk3